Protein lipoylation via endogenous pathway in endosymbiont of Escarpia spicata

Class: Protein modification. Proteins placed by automatic annotation (unreviewed entries).

Sub-pathway: protein N(6)-(lipoyl)lysine from octanoyl-[acyl-carrier-protein]
Step 1 of 2: lipoyl(octanoyl) transferase (EC 2.3.1.181). Genes: lipB (DIZ78_07150, A0A370DP32)
  octanoyl-[ACP] + L-lysyl-[protein] = N(6)-octanoyl-L-lysyl-[protein] + holo-[ACP] + H(+) [RHEA:17665]
Step 2 of 2: lipoyl synthase (EC 2.8.1.8). Genes: lipA (DIZ78_07145, A0A370DQT1)
  [[Fe-S] cluster scaffold protein carrying a second [4Fe-4S](2+) cluster] + N(6)-octanoyl-L-lysyl-[protein] + 2 oxidized [2Fe-2S]-[ferredoxin] + 2 S-adenosyl-L-methionine + 4 H(+) = [[Fe-S] cluster scaffold protein] + N(6)-[(R)-dihydrolipoyl]-L-lysyl-[protein] + 4 Fe(3+) + 2 hydrogen sulfide + 2 5'-deoxyadenosine + 2 L-methionine + 2 reduced [2Fe-2S]-[ferredoxin] [RHEA:16585]
